A KEGG organism pathway
Organism: Meiothermus ruber DSM 1279 (Prokaryotes > Bacteria > Deinococcota > Meiothermus)
Derived from the reference map by orthology, which does not show that the pathway is active here.

Reaction sequence 1 (genes listed for only part of it):
1. Tetrahydrofolate <=> 5,10-Methylenetetrahydrofolate. 5,10-Methylenetetrahydrofolate + Glycine + H2O <=> Tetrahydrofolate + L-Serine (R00945, EC 2.1.2.1). Catalysed by glycine hydroxymethyltransferase: glyA (K649_07970).
2. 5,10-Methylenetetrahydrofolate <=> 5,10-Methenyltetrahydrofolate. 5,10-Methylenetetrahydrofolate + NADP+ <=> 5,10-Methenyltetrahydrofolate + NADPH (R01220, EC 1.5.1.5). Catalysed by methylenetetrahydrofolate dehydrogenase (NADP+) / methenyltetrahydrofolate cyclohydrolase: K649_10675.
3. 5,10-Methenyltetrahydrofolate <=> 10-Formyltetrahydrofolate. 5,10-Methenyltetrahydrofolate + H2O <=> 10-Formyltetrahydrofolate + H+ (R01655, EC 3.5.4.9). Catalysed by methylenetetrahydrofolate dehydrogenase (NADP+) / methenyltetrahydrofolate cyclohydrolase: K649_10675.
4. 10-Formyltetrahydrofolate <=> Tetrahydrofolate. Reaction R00943. No gene is listed for this step.

Further reactions:
* 5-Methyltetrahydrofolate <=> Tetrahydrofolate. 5-Methyltetrahydrofolate + L-Homocysteine <=> Tetrahydrofolate + L-Methionine (R00946, EC 2.1.1.13). Catalysed by 5-methyltetrahydrofolate--homocysteine methyltransferase: K649_05340.
* Tetrahydrofolate <=> 5,10-Methylenetetrahydrofolate. [Protein]-S8-aminomethyldihydrolipoyllysine + Tetrahydrofolate <=> Dihydrolipoylprotein + 5,10-Methylenetetrahydrofolate + Ammonia (R04125, EC 2.1.2.10). Catalysed by glycine cleavage system T protein (aminomethyltransferase): K649_14000.
* 5,10-Methylenetetrahydrofolate <=> Dihydrofolate. dUMP + 5,10-Methylenetetrahydrofolate <=> Dihydrofolate + dTMP (R02101, EC 2.1.1.45). Catalysed by thymidylate synthase: thyA (K649_13290).
* Dihydrofolate <=> Tetrahydrofolate. Tetrahydrofolate + NAD+ <=> Dihydrofolate + NADH + H+ (R00936, EC 1.5.1.3). Catalysed by dihydrofolate reductase: K649_13285.
* Dihydrofolate <=> Tetrahydrofolate. Tetrahydrofolate + NADP+ <=> Dihydrofolate + NADPH + H+ (R00939, EC 1.5.1.3). Catalysed by dihydrofolate reductase: K649_13285.
* 5,10-Methylenetetrahydrofolate => 5-Methyltetrahydrofolate. 5-Methyltetrahydrofolate + NAD+ <=> 5,10-Methylenetetrahydrofolate + NADH + H+ (R07168, EC 1.5.1.54). Catalysed by methylenetetrahydrofolate reductase (NADH): K649_02035.
* 5,10-Methenyltetrahydrofolate => Folinic acid. Folinic acid <=> 5,10-Methenyltetrahydrofolate + H2O (R02300, EC 2.1.2.10). Catalysed by glycine cleavage system T protein (aminomethyltransferase): K649_14000.
* Folinic acid => 5,10-Methenyltetrahydrofolate. ATP + Folinic acid + H+ <=> ADP + Orthophosphate + 5,10-Methenyltetrahydrofolate (R02301, EC 6.3.3.2). Catalysed by 5-formyltetrahydrofolate cyclo-ligase: K649_05260, K649_10050.
* 5,10-Methenyltetrahydrofolate => Tetrahydrofolate. 5'-Phosphoribosylglycinamide + 5,10-Methenyltetrahydrofolate + H2O <=> 5'-Phosphoribosyl-N-formylglycinamide + Tetrahydrofolate (R04326, EC 2.1.2.2). Catalysed by phosphoribosylglycinamide formyltransferase 1: K649_00240.
* 10-Formyltetrahydrofolate => Tetrahydrofolate. 10-Formyltetrahydrofolate + H2O <=> Formate + Tetrahydrofolate (R00944, EC 3.5.1.10). Catalysed by formyltetrahydrofolate deformylase: purU (K649_01235).
* 10-Formyltetrahydrofolate => Tetrahydrofolate. L-Methionyl-tRNA + 10-Formyltetrahydrofolate <=> Tetrahydrofolate + N-Formylmethionyl-tRNA (R03940, EC 2.1.2.9). Catalysed by methionyl-tRNA formyltransferase: K649_11620.
* 10-Formyltetrahydrofolate <=> Tetrahydrofolate. 10-Formyltetrahydrofolate + 5'-Phosphoribosylglycinamide <=> Tetrahydrofolate + 5'-Phosphoribosyl-N-formylglycinamide (R04325, EC 2.1.2.2). Catalysed by phosphoribosylglycinamide formyltransferase 1: K649_00240.
* 10-Formyltetrahydrofolate <=> Tetrahydrofolate. 10-Formyltetrahydrofolate + 1-(5'-Phosphoribosyl)-5-amino-4-imidazolecarboxamide <=> Tetrahydrofolate + 1-(5'-Phosphoribosyl)-5-formamido-4-imidazolecarboxamide (R04560, EC 2.1.2.3). Catalysed by phosphoribosylaminoimidazolecarboxamide formyltransferase / IMP cyclohydrolase: purH (K649_12850).
* Folate => Tetrahydrofolate. Tetrahydrofolate + 2 NAD+ <=> Folate + 2 NADH + 2 H+ (R00937, EC 1.5.1.3). Catalysed by dihydrofolate reductase: K649_13285.
* Folate => Tetrahydrofolate. Tetrahydrofolate + 2 NADP+ <=> Folate + 2 NADPH + 2 H+ (R00940, EC 1.5.1.3). Catalysed by dihydrofolate reductase: K649_13285.
* Folate <=> Dihydrofolate. Dihydrofolate + NAD+ <=> Folate + NADH + H+ (R02235, EC 1.5.1.3). Catalysed by dihydrofolate reductase: K649_13285.
* Folate <=> Dihydrofolate. Dihydrofolate + NADP+ <=> Folate + NADPH + H+ (R02236, EC 1.5.1.3). Catalysed by dihydrofolate reductase: K649_13285.

Name of this pathway: One carbon pool by folate - Meiothermus ruber DSM 1279
KEGG pathway mre00670
Class: Metabolism > Metabolism of cofactors and vitamins

Modules complete in this genome:
* Glycine cleavage system (M00621)
